A KEGG organism pathway
Organism: Girardinichthys multiradiatus (darkedged splitfin) (Eukaryotes > Animals > Fishes > other Teleostei)
Derived from the reference map by orthology, which does not show that the pathway is active here.

Reaction sequence 1
Step 1: Uracil <=> 5,6-Dihydrouracil. 5,6-Dihydrouracil + NADP+ <=> Uracil + NADPH + H+ (R00978, EC 1.3.1.2). Catalysed by dihydropyrimidine dehydrogenase (NADP+): dpydb (124869881).
Step 2: 5,6-Dihydrouracil <=> 3-Ureidopropionate. 5,6-Dihydrouracil + H2O <=> 3-Ureidopropionate (R02269, EC 3.5.2.2). Catalysed by dihydropyrimidinase: dpys (124866397).
Step 3: 3-Ureidopropionate <=> beta-Alanine. 3-Ureidopropionate + H2O <=> beta-Alanine + CO2 + Ammonia (R00905, EC 3.5.1.6). Catalysed by beta-ureidopropionase: upb1 (124878406).
Step 4: New starting compound: Thymine => (R)-5,6-Dihydrothymine. (R)-5,6-Dihydrothymine + NADP+ <=> Thymine + NADPH + H+ (R01415, EC 1.3.1.2). Catalysed by dihydropyrimidine dehydrogenase (NADP+): dpydb.
Step 5: (R)-5,6-Dihydrothymine => (R)-3-Ureidoisobutyrate. (R)-5,6-Dihydrothymine + H2O <=> (R)-3-Ureidoisobutyrate (R03055, EC 3.5.2.2). Catalysed by dihydropyrimidinase: dpys.
Step 6: (R)-3-Ureidoisobutyrate => (R)-3-Amino-2-methylpropanoate. (R)-3-Ureidoisobutyrate + H2O <=> (R)-3-Amino-2-methylpropanoate + CO2 + Ammonia (R04666, EC 3.5.1.6). Catalysed by beta-ureidopropionase: upb1.

Reaction sequence 2 (genes listed for only part of it)
Step 1: Propanoyl-CoA <=> Propenoyl-CoA. Electron-transferring flavoprotein + Propanoyl-CoA <=> Reduced electron-transferring flavoprotein + Propenoyl-CoA (R04432, EC 1.3.8.1). Catalysed by butyryl-CoA dehydrogenase: acads (124872615). Alternatively: Propanoyl-CoA + Oxygen <=> Propenoyl-CoA + Hydrogen peroxide (R12356, EC 1.3.3.6). Catalysed by acyl-CoA oxidase: acox3 (124881198), acox1 (124868392).
Step 2: Propenoyl-CoA <=> 3-Hydroxypropionyl-CoA. 3-Hydroxypropionyl-CoA <=> Propenoyl-CoA + H2O (R03045, EC 4.2.1.17). Catalysed by enoyl-CoA hydratase: echs1 (124859334); enoyl-CoA hydratase / 3-hydroxyacyl-CoA dehydrogenase / 3,2-trans-enoyl-CoA isomerase: ehhadh (124871138); enoyl-CoA hydratase / long-chain 3-hydroxyacyl-CoA dehydrogenase: hadhab (124856057).
Step 3: 3-Hydroxypropionyl-CoA <=> 3-Hydroxypropanoate. 3-Hydroxypropanoate + CoA <=> 3-Hydroxypropionyl-CoA + H2O (R03158, EC 3.1.2.4). Catalysed by 3-hydroxyisobutyryl-CoA hydrolase: hibch (124871615).
Step 4: 3-Hydroxypropanoate <=> 3-Oxopropanoate. Reaction R01608. No gene is listed for this step.
Step 5: 3-Oxopropanoate => Acetyl-CoA. 3-Oxopropanoate + CoA + NAD+ <=> Acetyl-CoA + CO2 + NADH + H+ (R00705, EC 1.2.1.18, 1.2.1.27). Catalysed by malonate-semialdehyde dehydrogenase (acetylating) / methylmalonate-semialdehyde dehydrogenase: aldh6a1 (124855981), 124882117. Alternatively: 3-Oxopropanoate + CoA + NADP+ <=> Acetyl-CoA + CO2 + NADPH + H+ (R00706, EC 1.2.1.18). Catalysed by malonate-semialdehyde dehydrogenase (acetylating) / methylmalonate-semialdehyde dehydrogenase: aldh6a1, 124882117.

Further reactions
beta-Alanine <=> 3-Oxopropanoate. beta-Alanine + 2-Oxoglutarate <=> 3-Oxopropanoate + L-Glutamate (R00908, EC 2.6.1.19). Catalysed by 4-aminobutyrate aminotransferase / (S)-3-amino-2-methylpropionate transaminase: 124864637, 124862668.
Carnosine => beta-Alanine + L-Histidine. Carnosine + H2O <=> beta-Alanine + L-Histidine (R01166, EC 3.4.13.18). Catalysed by cytosolic nonspecific dipeptidase: 124878784.
L-Aspartate => beta-Alanine. L-Aspartate <=> beta-Alanine + CO2 (R00489, EC 4.1.1.11, 4.1.1.15). Catalysed by glutamate decarboxylase: 124870115, gad1a (124871176), gad2 (124857954); sulfinoalanine decarboxylase / aspartate 1-decarboxylase: 124865642, csad (124869387).
Malonyl-CoA => Acetyl-CoA. Malonyl-CoA <=> Acetyl-CoA + CO2 (R00233, EC 4.1.1.9). Catalysed by malonyl-CoA decarboxylase: mlycd (124860342).
Spermine => Spermidine + 3-Aminopropanal. Spermine + Oxygen + H2O <=> Spermidine + 3-Aminopropanal + Hydrogen peroxide (R09076, EC 1.5.3.16). Catalysed by spermine oxidase: smox (124868427).
3-Aminopropanal => beta-Alanine. 3-Aminopropanal + NAD+ + H2O <=> beta-Alanine + NADH + H+ (R00904, EC 1.2.1.3, 1.2.1.5). Catalysed by aldehyde dehydrogenase (NAD+): 124883747, 124883749, aldh3a2b (124876909), aldh16a1 (124864624), 124866243; aldehyde dehydrogenase (NAD(P)+): 124864331, aldh3b4 (124878589), 124862299; aldehyde dehydrogenase family 9 member A1: aldh9a1b (124869680), aldh9a1a.1 (124873311); aldehyde dehydrogenase family 7 member A1: aldh7a1 (124873928).
4-Aminobutyraldehyde => 4-Aminobutanoate. 4-Aminobutyraldehyde + NAD+ + H2O <=> 4-Aminobutanoate + NADH + H+ (R02549, EC 1.2.1.3). Catalysed by aldehyde dehydrogenase (NAD+): 124883747, 124883749, aldh3a2b, aldh16a1, 124866243; aldehyde dehydrogenase family 9 member A1: aldh9a1b, aldh9a1a.1; aldehyde dehydrogenase family 7 member A1: aldh7a1.
1,3-Diaminopropane => 3-Aminopropanal. 1,3-Diaminopropane + Oxygen + H2O <=> 3-Aminopropanal + Ammonia + Hydrogen peroxide (R03139, EC 1.4.3.21). Catalysed by primary-amine oxidase: 124863404, 124864756.

Compounds on the reference map, across all species
Acetyl-CoA; L-Aspartate; Malonyl-CoA; beta-Alanine; Propanoyl-CoA; Uracil; L-Histidine; 3-Oxopropanoate; Spermidine; 4-Aminobutanoate; Malonate; Carnosine; 5,6-Dihydrouracil; 4-Aminobutyraldehyde; Spermine; Propynoate; Pantothenate; Propenoyl-CoA; 1,3-Diaminopropane; 3-Hydroxypropanoate; N-Acetyl-beta-alanine; beta-Alanyl-N(pi)-methyl-L-histidine; beta-Alanyl-CoA; 3-Ureidopropionate; D-4'-Phosphopantothenate; Quinolinate; beta-Alanyl-L-arginine; beta-Alanyl-L-lysine; 3-Aminopropanal; 3-Hydroxypropionyl-CoA; beta-Nitropropanoate; 3-Aminopropiononitrile

The pathway described above: beta-Alanine metabolism - Girardinichthys multiradiatus (darkedged splitfin)
KEGG pathway gmu00410
Class: Metabolism > Metabolism of other amino acids

Modules complete in this genome
Pyrimidine degradation, uracil => beta-alanine, thymine => 3-aminoisobutanoate (M00046)

Related pathways
Fatty acid biosynthesis; Pyrimidine metabolism; Alanine, aspartate and glutamate metabolism; Arginine and proline metabolism; Propanoate metabolism; Pantothenate and CoA biosynthesis
